Nucleotides and nucleic acids in Thioclava dalianensis DLFJ1 1
Subsystem of EMBL GEMs Thioclava dalianensis DLFJ1 1, a genome-scale metabolic model of Thioclava dalianensis DLFJ1 1. It holds 6 reactions and 5 genes.
The model file names no subsystems; reactions are grouped by the subsystem or pathway that their identifiers have in BiGG, VMH, KEGG or MetaCyc, so a group may be only a fragment of its pathway.

- H2O + 3'-AMP => Adenosine + Phosphate in the cytosol. 3  nucleotidase  3  AMP (EC 3.1.3.6), encoded by WP_038066487.1.
- H2O + 3'-UMP => Phosphate + Uridine in the cytosol. 3  nucleotidase  3  UMP (EC 3.1.3.6), encoded by WP_038066487.1.
- H2O + 3'-cmp => Cytidine + Phosphate in the cytosol. 3  nucleotidase  3  cMP (EC 3.1.3.6), encoded by WP_038066487.1.
- H2O + 3'-GMP => Guanosine + Phosphate in the cytosol. 3  nucleotidase  guanosine 3  phosphate (EC 3.1.3.6), encoded by WP_038066487.1.
- ATP + N2-Formyl-N1-(5-phospho-D-ribosyl)glycinamide + L-Glutamine + H2O => ADP + 2-(Formamido)-N1-(5-phospho-D-ribosyl)acetamidine + L-Glutamate + 2 H+ + Phosphate in the cytosol. Phosphoribosylformylglycinamidine synthase (EC 6.3.5.3), encoded by WP_038065719.1 and WP_038066079.1 and WP_038066080.1.
- 2 H2O + O2 + Urate => Allantoin + CO2 + Hydrogen peroxide in the cytosol. Uricase (EC 1.7.3.3), encoded by WP_038063328.1.

Genes: WP_038066487.1, WP_038065719.1, WP_038066079.1, WP_038066080.1, WP_038063328.1